# Histidine metabolism - Molothrus ater (brown-headed cowbird)
KEGG pathway mate00340
Organism: Molothrus ater (brown-headed cowbird) (Eukaryotes > Animals > Birds > Passeriformes)
Projected from a reference pathway through KEGG orthologs, so not all of it need apply to this organism.
Only part of this genome's gene assignments is listed here.
Class: Metabolism > Amino acid metabolism

[Histidine degradation, histidine => N-formiminoglutamate => glutamate (module M00045, partly present)]
(1) L-Histidine => Urocanate. L-Histidine <=> Urocanate + Ammonia (R01168, EC 4.3.1.3). Catalysed by histidine ammonia-lyase: HAL (118698487).
(2) Urocanate => 4-Imidazolone-5-propanoate. 4-Imidazolone-5-propanoate <=> Urocanate + H2O (R02914, EC 4.2.1.49). Catalysed by urocanate hydratase: UROC1 (118691670).
(3) 4-Imidazolone-5-propanoate => N-Formimino-L-glutamate. 4-Imidazolone-5-propanoate + H2O <=> N-Formimino-L-glutamate (R02288, EC 3.5.2.7). Catalysed by imidazolonepropionase: AMDHD1 (118698482).
(4) N-Formimino-L-glutamate => N-Formyl-L-glutamate. Reaction R02286.
(5) N-Formyl-L-glutamate => L-Glutamate. Reaction R00525.

[Further reactions]
beta-Alanyl-N(pi)-methyl-L-histidine => N(pi)-Methyl-L-histidine. beta-Alanyl-N(pi)-methyl-L-histidine + H2O <=> beta-Alanine + N(pi)-Methyl-L-histidine (R03288, EC 3.4.13.20). Catalysed by beta-Ala-His dipeptidase: CNDP1 (118701767).
Imidazole-4-acetaldehyde => Imidazole-4-acetate. Imidazole-4-acetaldehyde + NAD+ + H2O <=> Imidazole-4-acetate + NADH + H+ (R04065, EC 1.2.1.3). Catalysed by aldehyde dehydrogenase family 9 member A1: ALDH9A1 (118689377); aldehyde dehydrogenase family 7 member A1: ALDH7A1 (118699502).
Carnosine => L-Histidine. Carnosine + H2O <=> beta-Alanine + L-Histidine (R01166, EC 3.4.13.18, 3.4.13.20). Catalysed by beta-Ala-His dipeptidase: CNDP1; cytosolic nonspecific dipeptidase: CNDP2 (118684055).
N-Methylhistamine => Methylimidazole acetaldehyde. N-Methylhistamine + H2O + Oxygen <=> Methylimidazole acetaldehyde + Ammonia + Hydrogen peroxide (R04674, EC 1.4.3.4). Catalysed by monoamine oxidase: MAOB (118686133), 118691073.
Carnosine => beta-Alanyl-N(pi)-methyl-L-histidine. S-Adenosyl-L-methionine + Carnosine <=> S-Adenosyl-L-homocysteine + beta-Alanyl-N(pi)-methyl-L-histidine (R02144, EC 2.1.1.22). Catalysed by carnosine N-methyltransferase: CARNMT1 (118699420).
